One subsystem of EMBL GEMs Nitrosococcus watsonii C 113, a genome-scale metabolic model of Nitrosococcus watsonii C 113: 4 reactions and 4 genes.
The model file names no subsystems; reactions are grouped by the subsystem or pathway that their identifiers have in BiGG, VMH, KEGG or MetaCyc, so a group may be only a fragment of its pathway.

1. R R  butanediol dehydrogenase, EC 1.1.1.4
   NAD+ + R R 2 3 Butanediol <-> H+ + NADH + R Acetoin  (cytosol)
   Genes: WP_013220881.1

2. Acetoin dehydrogenase, EC 1.1.1.303
   NAD+ + R Acetoin -> H+ + NADH + Diacetyl  (cytosol)
   Genes: WP_013221446.1

3. Acetoin dehydrogenase
   NADP+ + R Acetoin -> H+ + NADPH + Diacetyl  (cytosol)
   Genes: WP_013221446.1

4. HCO3 equilibration reaction, EC 4.2.1.1
   CO2 + H2O <-> H+ + Bicarbonate  (cytosol)
   Genes: WP_011330631.1 or WP_013220499.1 (can also be spontaneous)

Genes: WP_013221446.1, WP_013220881.1, WP_011330631.1, WP_013220499.1

Subsystem: Butanoate metabolism